A KEGG organism pathway
Organism: Mycolicibacterium tokaiense (Prokaryotes > Bacteria > Actinomycetota > Mycolicibacterium)
Derived from the reference map by orthology, which does not show that the pathway is active here.

## Genes
  wecA (MTOK_01310): decaprenyl-phosphate N-acetylglucosaminephosphotransferase [K02851; EC 2.7.8.33, 2.7.8.35]

This pathway is O-Antigen repeat unit biosynthesis - Mycolicibacterium tokaiense.
KEGG pathway mty00542
Class: Metabolism > Glycan biosynthesis and metabolism

O-antigen is a repetitive glycan polymer synthesized as the most variable part in the lipopolysaccharide (LPS) biosynthesis (map00541). Structural diversity of O-antigen repeat units results from genetic diversity as summarized here for completely sequenced Escherichia coli genomes, many of which are for pathogenic strains.
